FMN biosynthesis in Clostridium oryzae

Class: Cofactor biosynthesis. Proteins placed by automatic annotation (unreviewed entries).

Sub-pathway: FMN from riboflavin (ATP route)
Step 1 of 1: riboflavin kinase (EC 2.7.1.26); FAD synthase (EC 2.7.7.2). Genes: ribF (CLORY_21210, A0A1V4IPU6)
  riboflavin + ATP = FMN + ADP + H(+) [RHEA:14357]
  FMN + ATP + H(+) = FAD + diphosphate [RHEA:17237]
